Proline biosynthesis in Gloeomargaritales cyanobacterium VI4D9

Genome GCA_022206215.1 (Cyanobacteriota); 3 of 4 orthologous groups present.

- ProB, Glutamate 5-kinase (COG0263; EC 2.7.2.11): LQF76_13305 (WAS04974.1, 372 aa)
- ProA, Gamma-glutamyl phosphate reductase (COG0014; EC 1.2.1.41): LQF76_00020 (WAS05314.1, 431 aa)
- ProC, Pyrroline-5-carboxylate reductase (COG0345; EC 1.5.1.2): LQF76_14355 (WAS05173.1, 266 aa)
Not found in this genome: OCDMu (COG2423)
